L-histidine degradation into L-glutamate in Zobellella taiwanensis

Class: Amino-acid degradation. Proteins placed by automatic annotation (unreviewed entries).

Sub-pathway: N-formimidoyl-L-glutamate from L-histidine
Step 1 of 3: histidine ammonia-lyase (EC 4.3.1.3). Genes: hutH (C7I36_12970, A0A2P7QMQ0)
  L-histidine = trans-urocanate + NH4(+) [RHEA:21232]
Step 2 of 3: urocanate hydratase (EC 4.2.1.49). Genes: hutU (C7I36_12975, A0A2P7QMM3)
  4-imidazolone-5-propanoate = trans-urocanate + H2O [RHEA:13101]
Step 3 of 3: imidazolonepropionase (EC 3.5.2.7). Genes: hutI (C7I36_12985, A0A2P7QMN6)
  4-imidazolone-5-propanoate + H2O = N-formimidoyl-L-glutamate [RHEA:23660]

Sub-pathway: L-glutamate from N-formimidoyl-L-glutamate (hydrolase route)
Step 1 of 1: formimidoylglutamase (EC 3.5.3.8). Genes: hutG (C7I36_12980, A0A2P7QMN0)
  N-formimidoyl-L-glutamate + H2O = formamide + L-glutamate [RHEA:22492]
